Phosphatidylethanolamine biosynthesis in Cytobacillus kochii

Class: Phospholipid metabolism. Proteins placed by automatic annotation (unreviewed entries).

Sub-pathway: phosphatidylethanolamine from CDP-diacylglycerol
Step 2 of 2: phosphatidylserine decarboxylase (EC 4.1.1.65). Genes: psd (CKF48_17450, A0A248TPQ2)
  a 1,2-diacyl-sn-glycero-3-phospho-L-serine + H(+) = a 1,2-diacyl-sn-glycero-3-phosphoethanolamine + CO2 [RHEA:20828]
